One subsystem of EMBL GEMs Flavobacterium crassostreae LPB0076, a genome-scale metabolic model of Flavobacterium crassostreae LPB0076: 3 reactions and 3 genes.
The model file names no subsystems; reactions are grouped by the subsystem or pathway that their identifiers have in BiGG, VMH, KEGG or MetaCyc, so a group may be only a fragment of its pathway.

reaction | equation | compartment | EC | gene rule | PMID
Methylglyoxal synthase | Dihydroxyacetone phosphate → Methylglyoxal + Phosphate | cytosol | 4.2.3.3 | WP_066336395.1 (can also be spontaneous) | -
Lactoylglutathione lyase | Reduced glutathione + Methylglyoxal → (R)-S-Lactoylglutathione | cytosol | 4.4.1.5 | - | -
Hydroxyacylglutathione hydrolase | H2O + (R)-S-Lactoylglutathione → Reduced glutathione + H+ + D-Lactate | cytosol | 3.1.2.6 | WP_066331082.1 or WP_066336593.1 | -

Subsystem: Methylglyoxal Metabolism